Transferases: transferring sulfur-containing groups (EC 2.8) in the metabolic network seed_Seed83332_1 of Mycobacterium tuberculosis (strain ATCC 25618 / H37Rv)

- Biotin synthase (rxn08180): (4R,5S)-dethiobiotin + sulfur + S-adenosyl-L-methionine => 5'-deoxyadenosine + biotin + H(+) + L-methionine [cytoplasm]. Genes: peg.1591. EC 2.8.1.6
- succinyl-CoA:acetoacetate CoA-transferase (rxn00290): acetoacetyl-CoA + succinate <=> succinyl-CoA + acetoacetate [cytoplasm]. Genes: peg.2505 and peg.2506. EC 2.8.3.5
